Organism: Caldicellulosiruptor obsidiansis OB47. Proteins placed by automatic annotation (unreviewed entries).

Member: glucosamine-1-phosphate N-acetyltransferase (EC 2.3.1.157); UDP-N-acetylglucosamine diphosphorylase (EC 2.7.7.23). Genes: glmU (COB47_0591, D9TIS7)
  alpha-D-glucosamine 1-phosphate + acetyl-CoA = N-acetyl-alpha-D-glucosamine 1-phosphate + CoA + H(+) [RHEA:13725]
  N-acetyl-alpha-D-glucosamine 1-phosphate + UTP + H(+) = UDP-N-acetyl-alpha-D-glucosamine + diphosphate [RHEA:13509]

Pathway: LPS lipid A biosynthesis (bacterial outer membrane biogenesis) in Caldicellulosiruptor obsidiansis OB47.
